Organism: Cenchrus purpureus
Source: MapMan bin assignment (PLAZA 5.0)

Genes assigned to this bin (7):
GWHGAORA007385, GWHGAORA022131, GWHGAORA024620, GWHGAORA030868, GWHGAORA045502, GWHGAORA059981, GWHGAORA062407

MapMan bin: Protein modification > phosphorylation > protein aspartate phosphatase superfamily > FCP phosphatase families > subcluster H/CPL1-2 phosphatase
Identifier: 18.4.26.1.5
Parent bin: Protein modification > phosphorylation > protein aspartate phosphatase superfamily > FCP phosphatase families
